MapMan bin: Multi-process regulation > phosphatidylinositol and inositol phosphate system > degradation > SAC phosphoinositide phosphatase activities > SAC-group-I phosphoinositide 3,5-phosphatase
Species: Manihot esculenta
Database: MapMan bin assignment (MapMan store resource 540)
Identifier: 27.6.2.6.1
Parent bin: Multi-process regulation > phosphatidylinositol and inositol phosphate system > degradation > SAC phosphoinositide phosphatase activities

Genes assigned to this bin (6):
LOC110626445, LOC110612303, LOC110603673, manes.11g014500, LOC110609110, LOC110613527
